Organism: Lolium perenne
Source: MapMan bin assignment (PLAZA 5.0)

Genes assigned to this bin (1):
- V3.Lp_chr5_0G17088

MapMan bin: Protein homeostasis > proteolysis > serine-type peptidase activities > S8-class protease (subtilisin) families > protease (SBT3)
Identifier: 19.4.2.1.3
Parent bin: Protein homeostasis > proteolysis > serine-type peptidase activities > S8-class protease (subtilisin) families
